Organism: Zea mays
Source: MapMan bin assignment (MapMan store resource 537)

Genes assigned to this bin (5):
LOC100272566, LOC100280257, LOC100302578, LOC100382371, LOC103635484

MapMan bin: Cytoskeleton organisation > microtubular network > Kinesin microtubule-based motor protein activities > motor protein (Kinesin-13)
Identifier: 20.1.3.11
Parent bin: Cytoskeleton organisation > microtubular network > Kinesin microtubule-based motor protein activities
